Phenylalanine, tyrosine and tryptophan biosynthesis - Natrialba magadii
KEGG pathway nmg00400
Organism: Natrialba magadii (Prokaryotes > Archaea > Methanobacteriota > Natrialba)
Projected from a reference pathway through KEGG orthologs, so not all of it need apply to this organism.
Class: Metabolism > Amino acid metabolism

Tryptophan biosynthesis, chorismate => tryptophan (module M00023, complete in this genome)
(1) Chorismate => Anthranilate. Chorismate + Ammonia <=> Anthranilate + Pyruvate + H2O (R00985, EC 4.1.3.27). Catalysed by anthranilate synthase component I: trpE (Nmag_0062), pabB (Nmag_2792); anthranilate synthase component II: trpG (Nmag_0061), pabA (Nmag_2793). Alternatively: Chorismate + L-Glutamine <=> Anthranilate + Pyruvate + L-Glutamate (R00986, EC 4.1.3.27). Catalysed by anthranilate synthase component I: trpE, pabB; anthranilate synthase component II: trpG, pabA.
(2) Anthranilate <=> N-(5-Phospho-D-ribosyl)anthranilate. N-(5-Phospho-D-ribosyl)anthranilate + Diphosphate <=> Anthranilate + 5-Phospho-alpha-D-ribose 1-diphosphate (R01073, EC 2.4.2.18). Catalysed by anthranilate phosphoribosyltransferase: trpD (Nmag_0064), Nmag_2892.
(3) N-(5-Phospho-D-ribosyl)anthranilate <=> 1-(2-Carboxyphenylamino)-1-deoxy-D-ribulose 5-phosphate (R03509, EC 5.3.1.24). Catalysed by phosphoribosylanthranilate isomerase: trpF (Nmag_0063).
(4) 1-(2-Carboxyphenylamino)-1-deoxy-D-ribulose 5-phosphate <=> Indoleglycerol phosphate. 1-(2-Carboxyphenylamino)-1-deoxy-D-ribulose 5-phosphate <=> Indoleglycerol phosphate + CO2 + H2O (R03508, EC 4.1.1.48). Catalysed by indole-3-glycerol phosphate synthase: trpC (Nmag_2818).
(5) Indoleglycerol phosphate <=> L-Tryptophan. L-Serine + Indoleglycerol phosphate <=> L-Tryptophan + D-Glyceraldehyde 3-phosphate + H2O (R02722, EC 4.2.1.20). Catalysed by tryptophan synthase alpha chain: trpA (Nmag_2816); tryptophan synthase beta chain: trpB2 (Nmag_2544), trpB1 (Nmag_2817).

Shikimate pathway, phosphoenolpyruvate + erythrose-4P => chorismate (module M00022, partly present)
(1) Phosphoenolpyruvate + D-Erythrose 4-phosphate => 2-Dehydro-3-deoxy-D-arabino-heptonate 7-phosphate. Reaction R01826. No gene is listed for this step.
(2) 2-Dehydro-3-deoxy-D-arabino-heptonate 7-phosphate => 3-Dehydroquinate. Reaction R03083. No gene is listed for this step.
(3) 3-Dehydroquinate <=> 3-Dehydroshikimate. 3-Dehydroquinate <=> 3-Dehydroshikimate + H2O (R03084, EC 4.2.1.10). Catalysed by 3-dehydroquinate dehydratase I: aroD (Nmag_2806).
(4) 3-Dehydroshikimate <=> Shikimate. Shikimate + NADP+ <=> 3-Dehydroshikimate + NADPH + H+ (R02413, EC 1.1.1.25). Catalysed by shikimate dehydrogenase: aroE (Nmag_2790).
(5) Shikimate => Shikimate 3-phosphate. ATP + Shikimate <=> ADP + Shikimate 3-phosphate (R02412, EC 2.7.1.71). Catalysed by shikimate kinase: aroK (Nmag_3396).
(6) Shikimate 3-phosphate <=> 5-O-(1-Carboxyvinyl)-3-phosphoshikimate. Phosphoenolpyruvate + Shikimate 3-phosphate <=> Orthophosphate + 5-O-(1-Carboxyvinyl)-3-phosphoshikimate (R03460, EC 2.5.1.19). Catalysed by 3-phosphoshikimate 1-carboxyvinyltransferase: aroA (Nmag_2389).
(7) 5-O-(1-Carboxyvinyl)-3-phosphoshikimate => Chorismate. 5-O-(1-Carboxyvinyl)-3-phosphoshikimate <=> Chorismate + Orthophosphate (R01714, EC 4.2.3.5). Catalysed by chorismate synthase: aroC (Nmag_2387).

Phenylalanine biosynthesis, chorismate => phenylpyruvate => phenylalanine (module M00024, partly present)
(1) Chorismate <=> Prephenate (R01715, EC 5.4.99.5). Catalysed by chorismate mutase: aroQ (Nmag_3397).
(2) Prephenate => Phenylpyruvate. Prephenate <=> Phenylpyruvate + H2O + CO2 (R01373, EC 4.2.1.51). Catalysed by prephenate dehydratase: pheA (Nmag_1702).
(3) Phenylpyruvate <=> L-Phenylalanine. L-Phenylalanine + 2-Oxoglutarate <=> Phenylpyruvate + L-Glutamate (R00694, EC 2.6.1.1, 2.6.1.9). Catalysed by aspartate aminotransferase: aspC2 (Nmag_0545), aspC3 (Nmag_3263); histidinol-phosphate aminotransferase: hisC (Nmag_0607).

Tyrosine biosynthesis, chorismate => HPP => tyrosine (module M00025, partly present)
(1) Chorismate <=> Prephenate. Reaction R01715 (aroQ), as in step 1 of module M00024.
(2) Prephenate <=> 3-(4-Hydroxyphenyl)pyruvate. Prephenate + NAD+ <=> 3-(4-Hydroxyphenyl)pyruvate + CO2 + NADH + H+ (R01728, EC 1.3.1.12). Catalysed by prephenate dehydrogenase: tyrA (Nmag_2392).
(3) 3-(4-Hydroxyphenyl)pyruvate <=> L-Tyrosine. L-Tyrosine + 2-Oxoglutarate <=> 3-(4-Hydroxyphenyl)pyruvate + L-Glutamate (R00734, EC 2.6.1.1, 2.6.1.9). Catalysed by aspartate aminotransferase: aspC2, aspC3; histidinol-phosphate aminotransferase: hisC.

Further reactions
* L-Arogenate => L-Phenylalanine. L-Arogenate <=> L-Phenylalanine + H2O + CO2 (R00691, EC 4.2.1.51). Catalysed by prephenate dehydratase: pheA.
* Indoleglycerol phosphate <=> Indole. Indoleglycerol phosphate <=> Indole + D-Glyceraldehyde 3-phosphate (R02340, EC 4.2.1.20). Catalysed by tryptophan synthase alpha chain: trpA; tryptophan synthase beta chain: trpB2, trpB1.
* Indole => L-Tryptophan. L-Serine + Indole <=> L-Tryptophan + H2O (R00674, EC 4.2.1.20). Catalysed by tryptophan synthase alpha chain: trpA; tryptophan synthase beta chain: trpB2, trpB1.
* 6-Deoxy-5-ketofructose 1-phosphate + L-Aspartate 4-semialdehyde => 2-Amino-3,7-dideoxy-D-threo-hept-6-ulosonic acid. L-Aspartate 4-semialdehyde + 6-Deoxy-5-ketofructose 1-phosphate <=> 2-Amino-3,7-dideoxy-D-threo-hept-6-ulosonic acid + Hydroxypyruvaldehyde phosphate (R08568, EC 2.2.1.10). Catalysed by fructose-bisphosphate aldolase / 2-amino-3,7-dideoxy-D-threo-hept-6-ulosonate synthase: Nmag_2815.
* 2-Amino-3,7-dideoxy-D-threo-hept-6-ulosonic acid => 3-Dehydroquinate. 2-Amino-3,7-dideoxy-D-threo-hept-6-ulosonic acid + H2O + NAD+ <=> 3-Dehydroquinate + Ammonia + NADH + H+ (R08569, EC 1.4.1.24). Catalysed by 3-dehydroquinate synthase II: aroB (Nmag_2808).

Modules complete in this genome
* Tryptophan biosynthesis, chorismate => tryptophan (M00023)
